Pyridoxine 5'-phosphate biosynthesis in Notoacmeibacter marinus

Class: Cofactor biosynthesis. Proteins placed by automatic annotation (unreviewed entries).

Sub-pathway: pyridoxine 5'-phosphate from D-erythrose 4-phosphate
Step 4 of 5: 4-hydroxythreonine-4-phosphate dehydrogenase (EC 1.1.1.262). Genes: pdxA (B7H23_14190, A0A231UUR2)
  4-(phosphooxy)-L-threonine + NAD(+) = 3-amino-2-oxopropyl phosphate + CO2 + NADH [RHEA:32275]
Step 5 of 5: pyridoxine 5'-phosphate synthase (EC 2.6.99.2). Genes: pdxJ (B7H23_09460, A0A231UY57)
  3-amino-2-oxopropyl phosphate + 1-deoxy-D-xylulose 5-phosphate = pyridoxine 5'-phosphate + phosphate + 2 H2O + H(+) [RHEA:15265]
